Minicystis-rosea (paromita98/RECONSTRUCTION-OF-GENOME-SCALE-METABOLIC-MODEL): thymine degradation
Organism: Minicystis rosea
11 reactions and 3 genes.

reaction | equation | compartment | EC | gene rule | PMID
5,6-Dihydrouracil:NADP+ oxidoreductase | NADP + Hydrouracil <=> H+ + NADPH + Uracil | cytosol | 1.3.1.2 | NZ_CP016211_1_15294954_15293638 | -
5,6-Dihydrothymine:NADP+ oxidoreductase | NADP + Dihydrothymine <=> H+ + NADPH + Thymine | cytosol | 1.3.1.2 | NZ_CP016211_1_15294954_15293638 | -
5,6-Dihydrouracil amidohydrolase | H2O + Hydrouracil => H+ + 3-Ureidopropanoate | cytosol | 3.5.2.2 | NZ_CP016211_1_13993682_13992375 | -
N-Carbamoyl-beta-alanine amidohydrolase | 2 H+ + H2O + 3-Ureidopropanoate => CO2 + NH3 + beta-Alanine | cytosol | 3.5.1.6 | NZ_CP016211_1_15297435_15296590 | -
5,6-Dihydrothymine amidohydrolase | H2O + Dihydrothymine <=> H+ + 3-Ureidoisobutyrate | cytosol | 3.5.2.2 | NZ_CP016211_1_13993682_13992375 | -
3-Ureidoisobutyrate amidohydrolase | 2 H+ + H2O + 3-Ureidoisobutyrate => CO2 + NH3 + 3-Aminoisobutanoate | cytosol | 3.5.1.6 | NZ_CP016211_1_15297435_15296590 | -
3-Ureidoisobutyrate amidohydrolase | 2 H+ + H2O + 3-Ureidoisobutyrate => CO2 + NH3 + D-3-Amino-isobutanoate | cytosol | 3.5.1.6 | NZ_CP016211_1_15297435_15296590 | -
3-Ureidoisobutyrate amidohydrolase | 2 H+ + H2O + 3-Ureidoisobutyrate => CO2 + NH3 + L-3-Amino-isobutyrate | cytosol | 3.5.1.6 | NZ_CP016211_1_15297435_15296590 | -
5,6-dihydro-5-fluorouracil:NADP+ 5-oxidoreductase | H+ + NADPH + 5-FU <=> NADP + 5-Fluorodihydrouracil | cytosol | 1.3.1.2 | NZ_CP016211_1_15294954_15293638 | -
5,6-dihydro-5-fluorouracil amidohydrolase | H2O + 5-Fluorodihydrouracil <=> H+ + 2-Fluoro-3-ureidopropionic acid | cytosol | 3.5.2.2 | NZ_CP016211_1_13993682_13992375 | -
alpha-fluoro-beta-ureidopropionic acid amidohydrolase | 2 H+ + H2O + 2-Fluoro-3-ureidopropionic acid => CO2 + NH3 + alpha-Fluoro-beta-alanine | cytosol | 3.5.1.6 | NZ_CP016211_1_15297435_15296590 | -

Genes: NZ_CP016211_1_15297435_15296590, NZ_CP016211_1_15294954_15293638, NZ_CP016211_1_13993682_13992375